CTP biosynthesis via de novo pathway in Glycomyces terrestris

Class: Pyrimidine metabolism. Proteins placed by automatic annotation (unreviewed entries).

Sub-pathway: UDP from UMP (UMPK route)
Step 1 of 1: UMP kinase (EC 2.7.4.22). Genes: pyrH (EIW28_04925, A0A426V5J0)
  UMP + ATP = UDP + ADP [RHEA:24400]

Sub-pathway: CTP from UDP
Step 2 of 2: CTP synthase (glutamine hydrolyzing) (EC 6.3.4.2). Genes: pyrG (EIW28_01380, A0A426V3H8)
  UTP + L-glutamine + ATP + H2O = CTP + L-glutamate + ADP + phosphate + 2 H(+) [RHEA:26426]
  L-glutamine + H2O = L-glutamate + NH4(+) [RHEA:15889]
  UTP + NH4(+) + ATP = CTP + ADP + phosphate + 2 H(+) [RHEA:16597]
